Organism: Paeniclostridium sordellii AM370, genome GCF_002865995.1 (Clostridia); 7 of 10 orthologous groups of one pathway present.

- PyrB, Asparta (COG0540; Hte carbamoyltransferase, catalytic subunit): RSJ16_RS16700 (WP_101509343.1, 308 aa)
- AllB, Dihydroorotase (COG0044; EC 3.5.2.3): RSJ16_RS02185 (WP_101508119.1, 463 aa), RSJ16_RS09735 (WP_199766002.1, 380 aa), RSJ16_RS16695 (WP_101509342.1, 387 aa)
  (S)-dihydroorotate + H2O = N-carbamoyl-L-aspartate + H(+)
- PyrD, Dihydroorotate dehydrogenase (COG0167; EC 1.3.5.2): RSJ16_RS16685 (WP_101509340.1, 300 aa)
  (S)-dihydroorotate + a quinone = orotate + a quinol
- PyrE, Orotate phosphoribosyltransferase (COG0461; EC 2.4.2.10): RSJ16_RS16680 (WP_101509339.1, 194 aa)
  orotidine 5'-phosphate + diphosphate = orotate + 5-phospho-alpha-D-ribose 1-diphosphate
- PyrF, Orotidine-5'-phosphate decarboxylase (COG0284; EC 4.1.1.23): RSJ16_RS17270 (WP_101509363.1, 238 aa)
  orotidine 5'-phosphate + H(+) = UMP + CO2
- Adk, Adenylate kinase (COG0563; EC 2.7.4.3): RSJ16_RS00885 (WP_021127559.1, 216 aa), RSJ16_RS04910 (WP_101508317.1, 170 aa)
  AMP + ATP = 2 ADP
- PyrH, Uridylate kinase (COG0528; EC 2.7.4.22): RSJ16_RS13000 (WP_021128138.1, 234 aa)
  UMP + ATP = UDP + ADP
Not found in this genome: PyrC (COG0418), Ndk (COG0105), PyrG (COG0504)

Pathway or system: Pyrimidine biosynthesis.
